Glycerol degradation via glycerol kinase pathway in Streptococcus sinensis

Class: Polyol metabolism. Proteins placed by automatic annotation (unreviewed entries).

Sub-pathway: sn-glycerol 3-phosphate from glycerol
Step 1 of 1: glycerol kinase (EC 2.7.1.30). Genes: glpK (SSIN_0142, A0A0A0DH13)
  glycerol + ATP = sn-glycerol 3-phosphate + ADP + H(+) [RHEA:21644]
